One subsystem of Aliivibrio_finisterrensis_MAG_02__testmultiplegenomes_RAST_fbamodel_SEED_model (TheMEMOLab/SalmonMicrobialGenomeAtlas_SMGA), a genome-scale metabolic model of Aliivibrio finisterrensis: 26 reactions and 34 genes.
The model file names no subsystems; reactions are grouped by the subsystem or pathway that their identifiers have in BiGG, VMH, KEGG or MetaCyc, so a group may be only a fragment of its pathway.

1. Creatinine iminohydrolase, EC 3.5.4.1, 3.5.4.21
   H2O + H+ + Creatinine <=> NH3 + N-Methylhydantoin  (cytosol_0)
   Genes: Aliivibrio_finisterrensis_MAG_02__testmultiplegenomes.RAST.CDS.5346

2. L-Arginine iminohydrolase, EC 3.5.3.6
   H2O + L-Arginine => NH3 + Citrulline  (cytosol_0)
   Genes: Aliivibrio_finisterrensis_MAG_02__testmultiplegenomes.RAST.CDS.2421

3. N-acetyl-L-citrulline amidohydrolase, EC 3.5.1.16
   H2O + N-Acetyl-L-citrulline <=> Acetate + Citrulline  (cytosol_0)
   Genes: Aliivibrio_finisterrensis_MAG_02__testmultiplegenomes.RAST.CDS.5296

4. N2-Acetyl-L-ornithine amidohydrolase, EC 3.5.1.14, 3.5.1.16
   H2O + N-Acetylornithine <=> Acetate + Ornithine  (cytosol_0)
   Genes: Aliivibrio_finisterrensis_MAG_02__testmultiplegenomes.RAST.CDS.5296

5. Carbamoyl-phosphate:L-ornithine carbamoyltransferase, EC 2.1.3.3
   Ornithine + Carbamoylphosphate => Phosphate + H+ + Citrulline  (cytosol_0)
   Genes: Aliivibrio_finisterrensis_MAG_02__testmultiplegenomes.RAST.CDS.2422

6. Proline dehydrogenase, EC 1.5.99.8
   FAD + L-Proline <=> FADH2 + 1-Pyrroline-5-carboxylate  (cytosol_0)
   Genes: Aliivibrio_finisterrensis_MAG_02__testmultiplegenomes.RAST.CDS.739 or Aliivibrio_finisterrensis_MAG_02__testmultiplegenomes.RAST.CDS.3461

7. L-Proline:NADP+ 5-oxidoreductase, EC 1.5.1.2
   NADP + L-Proline <=> NADPH + 2 H+ + 1-Pyrroline-5-carboxylate  (cytosol_0)
   Genes: Aliivibrio_finisterrensis_MAG_02__testmultiplegenomes.RAST.CDS.3771

8. L-Proline:NAD+ 5-oxidoreductase, EC 1.5.1.2
   NAD + L-Proline <=> NADH + 2 H+ + 1-Pyrroline-5-carboxylate  (cytosol_0)
   Genes: Aliivibrio_finisterrensis_MAG_02__testmultiplegenomes.RAST.CDS.3771

9. L arginine carboxy lyase agmatine forming, EC 4.1.1.19
   L-Arginine + H+ => CO2 + Agmatine  (cytosol_0)
   Genes: Aliivibrio_finisterrensis_MAG_02__testmultiplegenomes.RAST.CDS.4479

10. Agmatine amidinohydrolase, EC 3.5.3.11
   H2O + Agmatine => Urea + Putrescine  (cytosol_0)
   Genes: Aliivibrio_finisterrensis_MAG_02__testmultiplegenomes.RAST.CDS.4480

11. carboxyspermidine NADP plus oxidoreductase, EC 1.5.1.-, 1.5.1.43
   NADPH + H+ + Putrescine + L-Aspartate4-semialdehyde <=> H2O + NADP + (2S)-2-amino-5-[(3-aminopropyl)amino]pentanoate  (cytosol_0)
   Genes: Aliivibrio_finisterrensis_MAG_02__testmultiplegenomes.RAST.CDS.4887 or Aliivibrio_finisterrensis_MAG_02__testmultiplegenomes.RAST.CDS.4959

12. carboxyspermidine carboxy-lyase (spermidine-forming), EC 4.1.1.-, 4.1.1.96
   H+ + (2S)-2-amino-5-[(3-aminopropyl)amino]pentanoate => CO2 + Spermidine  (cytosol_0)
   Genes: Aliivibrio_finisterrensis_MAG_02__testmultiplegenomes.RAST.CDS.4888

13. succinyl-CoA:L-arginine N2-succinyltransferase, EC 2.3.1.109
   L-Arginine + Succinyl-CoA => CoA + H+ + N2-Succinyl-L-arginine  (cytosol_0)
   Genes: Aliivibrio_finisterrensis_MAG_02__testmultiplegenomes.RAST.CDS.5282

14. N2-succinyl-L-arginine iminohydrolase (decarboxylating), EC 2.6.1.69, 3.5.3.23
   2 H2O + 2 H+ + N2-Succinyl-L-arginine => CO2 + 2 NH3 + N2-Succinyl-L-ornithine  (cytosol_0)
   Genes: Aliivibrio_finisterrensis_MAG_02__testmultiplegenomes.RAST.CDS.548 or Aliivibrio_finisterrensis_MAG_02__testmultiplegenomes.RAST.CDS.3284

15. N2-succinyl-L-ornithine:2-oxoglutarate 5-aminotransferase, EC 2.6.1.13, 2.6.1.81
   2-Oxoglutarate + N2-Succinyl-L-ornithine <=> L-Glutamate + N-Succinyl-L-glutamate 5-semialdehyde  (cytosol_0)
   Genes: Aliivibrio_finisterrensis_MAG_02__testmultiplegenomes.RAST.CDS.5281

16. ATP:L-glutamate 5-phosphotransferase, EC 2.7.2.11
   ATP + L-Glutamate => ADP + L-Glutamyl 5-phosphate  (cytosol_0)
   Genes: Aliivibrio_finisterrensis_MAG_02__testmultiplegenomes.RAST.CDS.3989

17. L glutamate 5 semialdehyde NADP plus 5 oxidoreductase phosphorylating, EC 1.2.1.41
   NADPH + H+ + L-Glutamyl 5-phosphate => NADP + Phosphate + L-Glutamate5-semialdehyde  (cytosol_0)
   Genes: Aliivibrio_finisterrensis_MAG_02__testmultiplegenomes.RAST.CDS.3990

18. L-glutamate 5-semialdehyde dehydratase (spontaneous)
   L-Glutamate5-semialdehyde => H2O + H+ + 1-Pyrroline-5-carboxylate  (cytosol_0)
   Genes: unknown gene

19. L-Glutamate 5-semialdehyde:NAD+ oxidoreductase, EC 1.2.1.88, 1.5.1.12
   H2O + NAD + L-Glutamate5-semialdehyde => NADH + L-Glutamate + 2 H+  (cytosol_0)
   Genes: Aliivibrio_finisterrensis_MAG_02__testmultiplegenomes.RAST.CDS.3461 or Aliivibrio_finisterrensis_MAG_02__testmultiplegenomes.RAST.CDS.739

20. Acetyl-CoA:L-glutamate N-acetyltransferase, EC 2.3.1.1
   Acetyl-CoA + L-Glutamate => CoA + H+ + N-Acetyl-L-glutamate  (cytosol_0)
   Genes: (Aliivibrio_finisterrensis_MAG_02__testmultiplegenomes.RAST.CDS.422 or Aliivibrio_finisterrensis_MAG_02__testmultiplegenomes.RAST.CDS.4955 or Aliivibrio_finisterrensis_MAG_02__testmultiplegenomes.RAST.CDS.1833) or (Aliivibrio_finisterrensis_MAG_02__testmultiplegenomes.RAST.CDS.3570 or Aliivibrio_finisterrensis_MAG_02__testmultiplegenomes.RAST.CDS.2983 or Aliivibrio_finisterrensis_MAG_02__testmultiplegenomes.RAST.CDS.1082 or Aliivibrio_finisterrensis_MAG_02__testmultiplegenomes.RAST.CDS.1339 or Aliivibrio_finisterrensis_MAG_02__testmultiplegenomes.RAST.CDS.1171 or Aliivibrio_finisterrensis_MAG_02__testmultiplegenomes.RAST.CDS.4803)

21. ATP:N-acetyl-L-glutamate 5-phosphotransferase, EC 2.7.2.8
   ATP + N-Acetyl-L-glutamate <=> ADP + n-acetylglutamyl-phosphate  (cytosol_0)
   Genes: Aliivibrio_finisterrensis_MAG_02__testmultiplegenomes.RAST.CDS.5298

22. N acetyl L glutamate 5 semialdehyde NADP plus 5 oxidoreductase phosphrylating, EC 1.2.1.38
   NADPH + H+ + n-acetylglutamyl-phosphate => NADP + Phosphate + 2-Acetamido-5-oxopentanoate  (cytosol_0)
   Genes: Aliivibrio_finisterrensis_MAG_02__testmultiplegenomes.RAST.CDS.5297

23. N-succinyl-L-glutamate amidohydrolase, EC 3.5.1.96
   H2O + N-Succinyl-L-glutamate <=> L-Glutamate + Succinate  (cytosol_0)
   Genes: Aliivibrio_finisterrensis_MAG_02__testmultiplegenomes.RAST.CDS.3220

24. N-succinyl-L-glutamate 5-semialdehyde:NAD+ oxidoreductase, EC 1.2.1.-, 1.2.1.71
   H2O + NAD + N-Succinyl-L-glutamate 5-semialdehyde => NADH + 2 H+ + N-Succinyl-L-glutamate  (cytosol_0)
   Genes: Aliivibrio_finisterrensis_MAG_02__testmultiplegenomes.RAST.CDS.5283

25. 4-Aminobutyraldehyde:NAD+ oxidoreductase, EC 1.2.1.3
   H2O + NADP + 4-Aminobutanal => NADPH + 2 H+ + GABA  (cytosol_0)
   Genes: Aliivibrio_finisterrensis_MAG_02__testmultiplegenomes.RAST.CDS.952 or Aliivibrio_finisterrensis_MAG_02__testmultiplegenomes.RAST.CDS.951 or Aliivibrio_finisterrensis_MAG_02__testmultiplegenomes.RAST.CDS.2253

26. 4-aminobutanal:NAD+ 1-oxidoreductase, EC 1.2.1.-, 1.2.1.19, 1.2.1.3
   H2O + NAD + 4-Aminobutanal => NADH + 2 H+ + GABA  (cytosol_0)
   Genes: Aliivibrio_finisterrensis_MAG_02__testmultiplegenomes.RAST.CDS.2253 or Aliivibrio_finisterrensis_MAG_02__testmultiplegenomes.RAST.CDS.951 or Aliivibrio_finisterrensis_MAG_02__testmultiplegenomes.RAST.CDS.952

Subsystem: Arginine and proline metabolism